Organism: Serratia marcescens sub marcescens Db11, genome GCF_000513215.1 (Gammaproteobacteria); 12 of 16 orthologous groups of one pathway present.

- RsmA, 16S rRNA A1518 and A1519 N6-dimethyltransferase RsmA/KsgA/DIM1 (COG0030; EC 2.1.1.182): SMDB11_RS00180 (WP_025301542.1, 272 aa)
  adenosine(1518)/adenosine(1519) in 16S rRNA + 4 S-adenosyl-L-methionine = N(6)-dimethyladenosine(1518)/N(6)-dimethyladenosine(1519) in 16S rRNA + 4 S-adenosyl-L-homocysteine + 4 H(+)
- RsmB, 16S rRNA C967 or C1407 C5-methylase, RsmB/RsmF family (COG0144; EC 2.1.1.176): SMDB11_RS06835 (WP_025302584.1, 478 aa), SMDB11_RS18690 (WP_025304492.1, 429 aa)
  cytidine(967) in 16S rRNA + S-adenosyl-L-methionine = 5-methylcytidine(967) in 16S rRNA + S-adenosyl-L-homocysteine + H(+)
- RsmC, 16S rRNA G1207 or 23S rRNA G1835 methylase RsmC/RlmG (COG2813; EC 2.1.1.172;EC 2.1.1.174): SMDB11_RS17605 (WP_025304342.1, 379 aa), SMDB11_RS23605 (WP_025305205.1, 346 aa)
  guanosine(1207) in 16S rRNA + S-adenosyl-L-methionine = N(2)-methylguanosine(1207) in 16S rRNA + S-adenosyl-L-homocysteine + H(+); guanosine(1835) in 23S rRNA + S-adenosyl-L-methionine = N(2)-methylguanosine(1835) in 23S rRNA + S-adenosyl-L-homocysteine + H(+)
- RsmD, 16S rRNA G966 N2-methylase RsmD (COG0742; EC 2.1.1.171): SMDB11_RS21475 (WP_025304896.1, 206 aa)
  guanosine(966) in 16S rRNA + S-adenosyl-L-methionine = N(2)-methylguanosine(966) in 16S rRNA + S-adenosyl-L-homocysteine + H(+)
- RsmE, 16S rRNA U1498 N3-methylase RsmE (COG1385; EC 2.1.1.193): SMDB11_RS17035 (WP_025304244.1, 243 aa)
  uridine(1498) in 16S rRNA + S-adenosyl-L-methionine = N(3)-methyluridine(1498) in 16S rRNA + S-adenosyl-L-homocysteine + H(+)
- RsmG, 16S rRNA G527 N7-methylase RsmG (COG0357; EC 2.1.1.170): SMDB11_RS20480 (WP_025304738.1, 206 aa)
  guanosine(527) in 16S rRNA + S-adenosyl-L-methionine = N(7)-methylguanosine(527) in 16S rRNA + S-adenosyl-L-homocysteine
- RmsH, 16S rRNA C1402 N4-methylase RsmH (COG0275; EC 2.1.1.199): SMDB11_RS00320 (WP_025301565.1, 313 aa)
  cytidine(1402) in 16S rRNA + S-adenosyl-L-methionine = N(4)-methylcytidine(1402) in 16S rRNA + S-adenosyl-L-homocysteine + H(+)
- RsmI, 16S rRNA C1402 (ribose-2'-O) methylase RsmI (COG0313; EC 2.1.1.198): SMDB11_RS17710 (WP_004937108.1, 287 aa)
  cytidine(1402) in 16S rRNA + S-adenosyl-L-methionine = 2'-O-methylcytidine(1402) in 16S rRNA + S-adenosyl-L-homocysteine + H(+)
- RimM, 16S rRNA maturation factor RimM (COG0806): SMDB11_RS00835 (WP_019455135.1, 182 aa)
- RsuA, 16S rRNA U516 or 23S rRNA U2605 pseudouridylate synthase RsuA (COG1187; EC 5.4.99.19): SMDB11_RS06490 (WP_025302528.1, 208 aa), SMDB11_RS09540 (WP_025303042.1, 301 aa), SMDB11_RS12740 (WP_025303560.1, 237 aa), SMDB11_RS14750 (WP_025303889.1, 289 aa)
  uridine(516) in 16S rRNA = pseudouridine(516) in 16S rRNA
- YbeY, 16S rRNA maturation RNase YbeY (COG0319): SMDB11_RS02290 (WP_016928766.1, 157 aa)
- RlmE, 16S rRNA U1369 methylase RlmE/FtsJ (COG0293): SMDB11_RS22630 (WP_004933533.1, 209 aa)
Not found in this genome: IMP4 (COG2136), Nop10 (COG2260), Tsr3 (COG2042), GAR1 (COG3277)

Pathway or system: 16S rRNA modification.
